Organism: Gossypium hirsutum
Source: MapMan bin assignment (PLAZA 5.0)

Genes assigned to this bin (2):
- Gohir.A04G111500
- Gohir.D04G151800

MapMan bin: RNA processing > organelle machinery > RNA modification > C-to-U RNA editing > PPR-type RNA editing factor activities > RNA editing factor (REME1)
Identifier: 16.11.3.3.4.23
Parent bin: RNA processing > organelle machinery > RNA modification > C-to-U RNA editing > PPR-type RNA editing factor activities
